One subsystem of AGORA2 Desulfovibrio desulfuricans subsp desulfuricans DSM 642, a genome-scale metabolic model of Desulfovibrio desulfuricans subsp desulfuricans DSM 642, version 2.01: 7 reactions and 4 genes.

- Fe2+ + Protoporphyrin -> 2 H+ + Protoheme in the cytosol. Ferrochelatase, Cytosol, no gene assigned. MetaNetX MNXR70157.
- L-Glutamate 1-semialdehyde <-> 5-Amino-4-oxopentanoate in the cytosol. glutamate-1-semialdehyde aminotransferase (EC 5.4.3.8), encoded by g.207114.CDS.2414. MetaNetX MNXR2422.
- 2 5-Amino-4-oxopentanoate -> 2 H2O + H+ + Porphobilinogen in the cytosol. Porphobilinogen Synthase (EC 4.2.1.24), encoded by g.207114.CDS.2090. Rhea 24067; KEGG R00036; MetaNetX MNXR103095.
- H2O + 4 Porphobilinogen -> Hydroxymethylbilane + 4 Ammonium in the cytosol. Hydroxymethylbilane Synthase (EC 2.5.1.61, 4.3.1.8), encoded by g.207114.CDS.3101. Rhea 13188; KEGG R00084; MetaNetX MNXR100658.
- Hydroxymethylbilane -> H2O + Uroporphyrinogen III in the cytosol. Uroporphyrinogen-Iii Synthase (EC 4.2.1.75), encoded by g.207114.CDS.2906. KEGG R03165; MetaNetX MNXR105139.
- 4 H+ + Uroporphyrinogen III -> 4 CO2 + Coproporphyrinogen III in the cytosol. Uroporphyrinogen Decarboxylase (Uroporphyrinogen Iii) (EC 4.1.1.37), no gene assigned. KEGG R03197; MetaNetX MNXR105140.
- Coproporphyrinogen III + 2 H+ + O2 -> 2 CO2 + 2 H2O + Protoporphyrinogen IX in the cytosol. Coproporphyrinogen Oxidase (O2 Required) (EC 1.3.3.3), no gene assigned. Rhea 18260; KEGG R03220; MetaNetX MNXR96880.

Genes: g.207114.CDS.2414, g.207114.CDS.3101, g.207114.CDS.2090, g.207114.CDS.2906

Subsystem: Heme synthesis